UDP-N-acetyl-alpha-D-glucosamine biosynthesis in Legionella nautarum

Class: Nucleotide-sugar biosynthesis. Proteins placed by automatic annotation (unreviewed entries).

Sub-pathway: UDP-N-acetyl-alpha-D-glucosamine from N-acetyl-alpha-D-glucosamine 1-phosphate
Step 1 of 1: UDP-N-acetylglucosamine diphosphorylase (EC 2.7.7.23); glucosamine-1-phosphate N-acetyltransferase (EC 2.3.1.157). Genes: glmU (Lnau_1592, A0A0W0WWB4)
  N-acetyl-alpha-D-glucosamine 1-phosphate + UTP + H(+) = UDP-N-acetyl-alpha-D-glucosamine + diphosphate [RHEA:13509]
  alpha-D-glucosamine 1-phosphate + acetyl-CoA = N-acetyl-alpha-D-glucosamine 1-phosphate + CoA + H(+) [RHEA:13725]
